Heme biosynthesis in Magnetococcus marinus MC-1

Genome GCF_000014865.1 (Alphaproteobacteria); 11 of 14 orthologous groups present.

- GlnS, Glutamyl-tRNA synthetase (COG0008; EC 6.1.1.17): MMC1_RS04835 (WP_041640813.1, 474 aa), MMC1_RS18770 (WP_011715190.1, 288 aa)
  tRNA(Glu) + L-glutamate + ATP = L-glutamyl-tRNA(Glu) + AMP + diphosphate
- HemA, Glutamyl-tRNA reductase (COG0373; EC 1.2.1.70): MMC1_RS18730 (WP_011715182.1, 421 aa)
  (S)-4-amino-5-oxopentanoate + tRNA(Glu) + NADP(+) = L-glutamyl-tRNA(Glu) + NADPH + H(+)
- HemL, Glutamate-1-semialdehyde aminotransferase (COG0001; EC 5.4.3.8): MMC1_RS00485 (WP_041640503.1, 426 aa)
  (S)-4-amino-5-oxopentanoate = 5-aminolevulinate
- HemB, Delta-aminolevulinic acid dehydratase (porphobilinogen synthase) (COG0113; EC 4.2.1.24): MMC1_RS16105 (WP_011714697.1, 324 aa)
  2 5-aminolevulinate = porphobilinogen + 2 H2O + H(+)
- HemC, Porphobilinogen deaminase (COG0181; EC 2.5.1.61): MMC1_RS03770 (WP_011712418.1, 314 aa)
  4 porphobilinogen + H2O = hydroxymethylbilane + 4 NH4(+)
- HemD, Uroporphyrinogen-III synthase (COG1587; EC 4.2.1.75): MMC1_RS03765 (WP_011712417.1, 259 aa)
  hydroxymethylbilane = uroporphyrinogen III + H2O
- HemE, Uroporphyrinogen-III decarboxylase (COG0407; EC 4.1.1.37): MMC1_RS00125 (WP_011711728.1, 356 aa)
  uroporphyrinogen III + 4 H(+) = coproporphyrinogen III + 4 CO2
- HemN, Coproporphyrinogen III oxidase, SAM-dependent (COG0635; EC 1.3.98.3): MMC1_RS00130 (WP_011711729.1, 468 aa), MMC1_RS00265 (WP_011711755.1, 390 aa)
  coproporphyrinogen III + 2 S-adenosyl-L-methionine = protoporphyrinogen IX + 2 5'-deoxyadenosine + 2 L-methionine + 2 CO2
- HemY, Protoporphyrinogen IX oxidase (COG1232; EC 1.3.3.4): MMC1_RS00135 (WP_011711730.1, 463 aa)
  protoporphyrinogen IX + 3 O2 = protoporphyrin IX + 3 H2O2
- HemH, Protoheme ferro-lyase (ferrochelatase) (COG0276; EC 4.99.1.1): MMC1_RS08675 (WP_011713358.1, 335 aa)
- CysG2, Siroheme synthase (precorrin-2 oxidase/ferrochelatase domain) (COG1648; EC 1.3.1.76): MMC1_RS07690 (WP_011713168.1, 228 aa), MMC1_RS18565 (WP_011715156.1, 212 aa)
  precorrin-2 + NAD(+) = sirohydrochlorin + NADH + 2 H(+)
Not found in this genome: HemF (COG0408), FldA (COG0716), HemJ (COG1981)
